Organism: Prunus mume
Source: PlantRegMap
Method: promoter motif matches that lie in conserved elements or pass the FunTFBS conservation filter

Targets with a functional binding site (FunTFBS) (34):
LOC103320292, LOC103320337, LOC103320535, LOC103320715, LOC103320852, LOC103320952, LOC103322106, LOC103323960, LOC103325670, LOC103325699, LOC103326232, LOC103326414, LOC103326629, LOC103328301, LOC103329539, LOC103329667, LOC103331696, LOC103331933, LOC103332525, LOC103332539, LOC103332795, LOC103334191, LOC103334307, LOC103334750, LOC103337858,
LOC103337987, LOC103338501, LOC103341220, LOC103342175, LOC103342715, LOC103342717, LOC103343788, LOC103343808, LOC107880514

Targets with a motif in a conserved element (243):
LOC103318891, LOC103318900, LOC103319119, LOC103319168, LOC103319254, LOC103319359, LOC103319597, LOC103319614, LOC103319689, LOC103319779, LOC103319844, LOC103319864, LOC103319986, LOC103320008, LOC103320059, LOC103320116, LOC103320252, LOC103320446, LOC103320475, LOC103320504, LOC103320649, LOC103320661, LOC103320846, LOC103320883, LOC103321149,
LOC103321190, LOC103321397, LOC103321425, LOC103321597, LOC103321631, LOC103321725, LOC103321726, LOC103321786, LOC103321866, LOC103321882, LOC103322048, LOC103322091, LOC103322102, LOC103322125, LOC103322140, LOC103322479, LOC103322486, LOC103322846, LOC103322926, LOC103323003, LOC103323007, LOC103323034, LOC103323077, LOC103323124, LOC103323128,
LOC103323169, LOC103323214, LOC103323246, LOC103323480, LOC103323519, LOC103323678, LOC103323742, LOC103323751, LOC103323752, LOC103323801, LOC103323978, LOC103324187, LOC103324217, LOC103324218, LOC103324356, LOC103324422, LOC103324541, LOC103324650, LOC103324705, LOC103324825, LOC103324899, LOC103324907, LOC103324946, LOC103325163, LOC103325304,
LOC103325319, LOC103325385, LOC103325681, LOC103325710, LOC103325740, LOC103326263, LOC103326394, LOC103326829, LOC103326984, LOC103327194, LOC103327228, LOC103327372, LOC103327448, LOC103327615, LOC103327642, LOC103327659, LOC103328027, LOC103328146, LOC103328201, LOC103328229, LOC103328252, LOC103328363, LOC103328407, LOC103328522, LOC103328585,
LOC103329007, LOC103329292, LOC103329380, LOC103329487, LOC103329639, LOC103329662, LOC103329724, LOC103329762, LOC103329852, LOC103329871, LOC103329873, LOC103329959, LOC103329960, LOC103329971, LOC103330060, LOC103330498, LOC103330581, LOC103330806, LOC103330904, LOC103331128, LOC103331239, LOC103331316, LOC103331727, LOC103331814, LOC103331974,
LOC103331978, LOC103331983, LOC103331992, LOC103332046, LOC103332228, LOC103332256, LOC103332273, LOC103332281, LOC103332399, LOC103332438, LOC103332570, LOC103332576, LOC103332630, LOC103332665, LOC103332675, LOC103332745, LOC103332788, LOC103332797, LOC103332837, LOC103332839, LOC103332871, LOC103332885, LOC103332908, LOC103332987, LOC103332988,
LOC103333024, LOC103333150, LOC103333302, LOC103333353, LOC103333381, LOC103333469, LOC103333566, LOC103333569, LOC103333600, LOC103333758, LOC103333806, LOC103333812, LOC103333818, LOC103333836, LOC103333941, LOC103334090, LOC103334797, LOC103334833, LOC103334853, LOC103334870, LOC103334924, LOC103334965, LOC103334973, LOC103335076, LOC103335149,
LOC103335251, LOC103335255, LOC103335680, LOC103335723, LOC103335800, LOC103335901, LOC103336084, LOC103336420, LOC103336533, LOC103336663, LOC103336670, LOC103337282, LOC103337295, LOC103337492, LOC103337530, LOC103337728, LOC103337983, LOC103338001, LOC103338137, LOC103338244, LOC103338279, LOC103338300, LOC103338303, LOC103338305, LOC103338308,
LOC103338316, LOC103338373, LOC103338388, LOC103338690, LOC103338709, LOC103338971, LOC103339007, LOC103339117, LOC103339542, LOC103339808, LOC103340016, LOC103340250, LOC103340292, LOC103340352, LOC103340393, LOC103340735, LOC103340774, LOC103340775, LOC103341116, LOC103341434, LOC103341442, LOC103341496, LOC103341515, LOC103341728, LOC103342009,
LOC103342232, LOC103342352, LOC103343475, LOC103343476, LOC103343507, LOC103343514, LOC103343836, LOC103344035, LOC103344491, LOC103344543, LOC103344674, LOC103344675, LOC107880549, LOC107880786, TRNAM-CAU, TRNAS-GCU, TRNAT-AGU, TRNAT-UGU

Regulon: LOC103334013 targets
